A KEGG organism pathway
Organism: Micropruina glycogenica (Prokaryotes > Bacteria > Actinomycetota > Micropruina)
Projected from a reference pathway through KEGG orthologs, so not all of it need apply to this organism.

Reaction sequence 1
1) 5-Phospho-alpha-D-ribose 1-diphosphate + L-Glutamine => 5-Phosphoribosylamine. 5-Phosphoribosylamine + Diphosphate + L-Glutamate <=> L-Glutamine + 5-Phospho-alpha-D-ribose 1-diphosphate + H2O (R01072, EC 2.4.2.14). Catalysed by amidophosphoribosyltransferase: purF (MPLG2_0194).
2) 5-Phosphoribosylamine => 5'-Phosphoribosylglycinamide. ATP + 5-Phosphoribosylamine + Glycine <=> ADP + Orthophosphate + 5'-Phosphoribosylglycinamide (R04144, EC 6.3.4.13). Catalysed by phosphoribosylamine---glycine ligase: purD (MPLG2_0179).
3) 5'-Phosphoribosylglycinamide => 5'-Phosphoribosyl-N-formylglycinamide. 10-Formyltetrahydrofolate + 5'-Phosphoribosylglycinamide <=> Tetrahydrofolate + 5'-Phosphoribosyl-N-formylglycinamide (R04325, EC 2.1.2.2). Catalysed by phosphoribosylglycinamide formyltransferase 1: purN (MPLG2_2266).
4) 5'-Phosphoribosyl-N-formylglycinamide => 2-(Formamido)-N1-(5'-phosphoribosyl)acetamidine. ATP + 5'-Phosphoribosyl-N-formylglycinamide + L-Glutamine + H2O <=> ADP + Orthophosphate + 2-(Formamido)-N1-(5'-phosphoribosyl)acetamidine + L-Glutamate (R04463, EC 6.3.5.3). Catalysed by phosphoribosylformylglycinamidine synthase subunit PurS: purS (MPLG2_0188); phosphoribosylformylglycinamidine synthase subunit PurQ / glutaminase: purQ (MPLG2_0189); phosphoribosylformylglycinamidine synthase subunit PurL: purL (MPLG2_0191).
5) 2-(Formamido)-N1-(5'-phosphoribosyl)acetamidine => Aminoimidazole ribotide. ATP + 2-(Formamido)-N1-(5'-phosphoribosyl)acetamidine <=> ADP + Orthophosphate + Aminoimidazole ribotide (R04208, EC 6.3.3.1). Catalysed by phosphoribosylformylglycinamidine cyclo-ligase: purM (MPLG2_0195).
6) Aminoimidazole ribotide => 5-Carboxyamino-1-(5-phospho-D-ribosyl)imidazole. ATP + Aminoimidazole ribotide + HCO3- <=> ADP + Orthophosphate + 5-Carboxyamino-1-(5-phospho-D-ribosyl)imidazole (R07404, EC 6.3.4.18). Catalysed by 5-(carboxyamino)imidazole ribonucleotide synthase: purK (MPLG2_2188).
7) 5-Carboxyamino-1-(5-phospho-D-ribosyl)imidazole <=> 1-(5-Phospho-D-ribosyl)-5-amino-4-imidazolecarboxylate (R07405, EC 5.4.99.18). Catalysed by 5-(carboxyamino)imidazole ribonucleotide mutase: purE (MPLG2_2187).
8) 1-(5-Phospho-D-ribosyl)-5-amino-4-imidazolecarboxylate <=> 1-(5'-Phosphoribosyl)-5-amino-4-(N-succinocarboxamide)-imidazole. ATP + 1-(5-Phospho-D-ribosyl)-5-amino-4-imidazolecarboxylate + L-Aspartate <=> ADP + Orthophosphate + 1-(5'-Phosphoribosyl)-5-amino-4-(N-succinocarboxamide)-imidazole (R04591, EC 6.3.2.6). Catalysed by phosphoribosylaminoimidazole-succinocarboxamide synthase: purC (MPLG2_0187).
9) 1-(5'-Phosphoribosyl)-5-amino-4-(N-succinocarboxamide)-imidazole <=> 1-(5'-Phosphoribosyl)-5-amino-4-imidazolecarboxamide. 1-(5'-Phosphoribosyl)-5-amino-4-(N-succinocarboxamide)-imidazole <=> Fumarate + 1-(5'-Phosphoribosyl)-5-amino-4-imidazolecarboxamide (R04559, EC 4.3.2.2). Catalysed by adenylosuccinate lyase: MPLG2_0181.
10) 1-(5'-Phosphoribosyl)-5-amino-4-imidazolecarboxamide => 1-(5'-Phosphoribosyl)-5-formamido-4-imidazolecarboxamide. 10-Formyltetrahydrofolate + 1-(5'-Phosphoribosyl)-5-amino-4-imidazolecarboxamide <=> Tetrahydrofolate + 1-(5'-Phosphoribosyl)-5-formamido-4-imidazolecarboxamide (R04560, EC 2.1.2.3). Catalysed by phosphoribosylaminoimidazolecarboxamide formyltransferase / IMP cyclohydrolase: purH (MPLG2_2265).
11) 1-(5'-Phosphoribosyl)-5-formamido-4-imidazolecarboxamide <=> IMP. IMP + H2O <=> 1-(5'-Phosphoribosyl)-5-formamido-4-imidazolecarboxamide (R01127, EC 3.5.4.10). Catalysed by phosphoribosylaminoimidazolecarboxamide formyltransferase / IMP cyclohydrolase: purH.

Reaction sequence 2
1) IMP => Xanthosine 5'-phosphate. IMP + NAD+ + H2O <=> Xanthosine 5'-phosphate + NADH + H+ (R01130, EC 1.1.1.205). Catalysed by IMP dehydrogenase: MPLG2_2298, guaB (MPLG2_2299).
2) Xanthosine 5'-phosphate => GMP. ATP + Xanthosine 5'-phosphate + Ammonia <=> AMP + Diphosphate + GMP (R01230, EC 6.3.5.2). Catalysed by GMP synthase (glutamine-hydrolysing): guaA (MPLG2_2287), MPLG2_3288, MPLG2_1123. Alternatively: ATP + Xanthosine 5'-phosphate + L-Glutamine + H2O <=> AMP + Diphosphate + GMP + L-Glutamate (R01231, EC 6.3.5.2). Catalysed by GMP synthase (glutamine-hydrolysing): guaA, MPLG2_3288, MPLG2_1123.
3) GMP <=> GDP. ATP + GMP <=> ADP + GDP (R00332, EC 2.7.4.8). Catalysed by guanylate kinase: gmk (MPLG2_1436).
4) GDP <=> GTP. ATP + GDP <=> ADP + GTP (R00330, EC 2.7.4.6). Catalysed by nucleoside-diphosphate kinase: ndk (MPLG2_0586).

Reaction sequence 3
1) IMP => N6-(1,2-Dicarboxyethyl)-AMP. GTP + IMP + L-Aspartate <=> GDP + Orthophosphate + N6-(1,2-Dicarboxyethyl)-AMP (R01135, EC 6.3.4.4). Catalysed by adenylosuccinate synthase: purA (MPLG2_0174).
2) N6-(1,2-Dicarboxyethyl)-AMP => AMP. N6-(1,2-Dicarboxyethyl)-AMP <=> Fumarate + AMP (R01083, EC 4.3.2.2). Catalysed by adenylosuccinate lyase: MPLG2_0181.
3) AMP <=> ADP. ATP + AMP <=> 2 ADP (R00127, EC 2.7.4.3). Catalysed by adenylate kinase: adk (MPLG2_2130).
4) ADP <=> ATP. ATP + NDP <=> ADP + Nucleoside triphosphate (R00331, EC 2.7.4.6). Catalysed by nucleoside-diphosphate kinase: ndk.

Reaction sequence 4
1) ADP => dADP. dADP + Thioredoxin disulfide + H2O <=> Thioredoxin + ADP (R02017, EC 1.17.4.1). Catalysed by ribonucleoside-diphosphate reductase alpha chain: nrdJ (MPLG2_1608), nrdE (MPLG2_3520); ribonucleoside-diphosphate reductase beta chain: nrdF (MPLG2_3519).
2) dADP <=> dATP. ATP + dADP <=> ADP + dATP (R01137, EC 2.7.4.6). Catalysed by nucleoside-diphosphate kinase: ndk.
3) New starting compound: GDP => dGDP. dGDP + Thioredoxin disulfide + H2O <=> GDP + Thioredoxin (R02019, EC 1.17.4.1). Catalysed by ribonucleoside-diphosphate reductase alpha chain: nrdJ, nrdE; ribonucleoside-diphosphate reductase beta chain: nrdF.
4) dGDP <=> dGTP. ATP + dGDP <=> ADP + dGTP (R01857, EC 2.7.4.6). Catalysed by nucleoside-diphosphate kinase: ndk.
5) New starting compound: CDP => dCDP. dCDP + Thioredoxin disulfide + H2O <=> Thioredoxin + CDP (R02024, EC 1.17.4.1). Catalysed by ribonucleoside-diphosphate reductase alpha chain: nrdJ, nrdE; ribonucleoside-diphosphate reductase beta chain: nrdF.
6) dCDP => dCTP. ATP + dCDP <=> ADP + dCTP (R02326, EC 2.7.4.6). Catalysed by nucleoside-diphosphate kinase: ndk.
7) New starting compound: UDP => dUDP. dUDP + Thioredoxin disulfide + H2O <=> Thioredoxin + UDP (R02018, EC 1.17.4.1). Catalysed by ribonucleoside-diphosphate reductase alpha chain: nrdJ, nrdE; ribonucleoside-diphosphate reductase beta chain: nrdF.
8) dUDP => dUTP. ATP + dUDP <=> ADP + dUTP (R02331, EC 2.7.4.6). Catalysed by nucleoside-diphosphate kinase: ndk.

Reaction sequence 5 (genes listed for only part of it)
1) AMP => IMP. Reaction R00181. No gene is listed for this step.
2) IMP => Inosine. IMP + H2O <=> Inosine + Orthophosphate (R01126, EC 3.1.3.5). Catalysed by 5'-nucleotidase: MPLG2_2949; 5'-nucleotidase: hdpA (MPLG2_1783).
3) From the substrate of step 1: AMP => Adenosine. AMP + H2O <=> Adenosine + Orthophosphate (R00183, EC 3.1.3.5). Catalysed by 5'-nucleotidase: MPLG2_2949; 5'-nucleotidase: hdpA.
4) Adenosine => Inosine. Adenosine + H2O <=> Inosine + Ammonia (R01560, EC 3.5.4.4). Catalysed by adenosine deaminase: MPLG2_3397; purine-nucleoside/S-methyl-5'-thioadenosine phosphorylase / adenosine deaminase: MPLG2_2095.
5) Inosine <=> Hypoxanthine. Inosine + Orthophosphate <=> Hypoxanthine + alpha-D-Ribose 1-phosphate (R01863, EC 2.4.2.1). Catalysed by purine-nucleoside phosphorylase: punA (MPLG2_2224); purine-nucleoside/S-methyl-5'-thioadenosine phosphorylase / adenosine deaminase: MPLG2_2095.
6) Hypoxanthine => Xanthine. Reaction R01768 or R01769. No gene is listed for this step.
7) Xanthine => Urate. Reaction R02103 or R02107. No gene is listed for this step.

Reaction sequence 6 (genes listed for only part of it)
1) GMP => Guanosine. GMP + H2O <=> Guanosine + Orthophosphate (R01227, EC 3.1.3.5). Catalysed by 5'-nucleotidase: MPLG2_2949; 5'-nucleotidase: hdpA.
2) Guanosine <=> Guanine. Guanosine + Orthophosphate <=> Guanine + alpha-D-Ribose 1-phosphate (R02147, EC 2.4.2.1). Catalysed by purine-nucleoside phosphorylase: punA; purine-nucleoside/S-methyl-5'-thioadenosine phosphorylase / adenosine deaminase: MPLG2_2095.
3) Guanine => Xanthine. Reaction R01676. No gene is listed for this step.
4) Xanthine => Urate. Reaction R02103 or R02107. No gene is listed for this step.

Further reactions
* D-Ribose 5-phosphate => 5-Phospho-alpha-D-ribose 1-diphosphate. ATP + D-Ribose 5-phosphate <=> AMP + 5-Phospho-alpha-D-ribose 1-diphosphate (R01049, EC 2.7.6.1). Catalysed by ribose-phosphate pyrophosphokinase: MPLG2_1925, prs (MPLG2_3884).
* 1-(5'-Phosphoribosyl)-5-amino-4-imidazolecarboxamide <=> 5-Amino-4-imidazolecarboxyamide. 1-(5'-Phosphoribosyl)-5-amino-4-imidazolecarboxamide + Diphosphate <=> 5-Amino-4-imidazolecarboxyamide + 5-Phospho-alpha-D-ribose 1-diphosphate (R04378, EC 2.4.2.7). Catalysed by adenine phosphoribosyltransferase: apt (MPLG2_1477).
* Hypoxanthine => IMP. IMP + Diphosphate <=> Hypoxanthine + 5-Phospho-alpha-D-ribose 1-diphosphate (R01132, EC 2.4.2.8). Catalysed by hypoxanthine phosphoribosyltransferase: hprT (MPLG2_3656).
* Adenine <=> Deoxyadenosine. Deoxyadenosine + Orthophosphate <=> Adenine + 2-Deoxy-D-ribose 1-phosphate (R02557, EC 2.4.2.1). Catalysed by purine-nucleoside phosphorylase: punA.
* dAMP <=> dADP. ATP + dAMP <=> ADP + dADP (R01547, EC 2.7.4.3). Catalysed by adenylate kinase: adk.
* dAMP <=> Deoxyadenosine. dAMP + H2O <=> Deoxyadenosine + Orthophosphate (R02088, EC 3.1.3.5). Catalysed by 5'-nucleotidase: MPLG2_2949; 5'-nucleotidase: hdpA.
* Deoxyadenosine => Deoxyinosine. Deoxyadenosine + H2O <=> Deoxyinosine + Ammonia (R02556, EC 3.5.4.4). Catalysed by adenosine deaminase: MPLG2_3397.
* Deoxyinosine <=> Hypoxanthine. Deoxyinosine + Orthophosphate <=> Hypoxanthine + 2-Deoxy-D-ribose 1-phosphate (R02748, EC 2.4.2.1). Catalysed by purine-nucleoside phosphorylase: punA.
* AMP <=> Adenine. AMP + Diphosphate <=> Adenine + 5-Phospho-alpha-D-ribose 1-diphosphate (R00190, EC 2.4.2.7). Catalysed by adenine phosphoribosyltransferase: apt.
* Inosine => Hypoxanthine. Inosine + H2O <=> Hypoxanthine + D-Ribose (R01770, EC 3.2.2.1). Catalysed by purine nucleosidase: rihA (MPLG2_0284).
* Adenosine => Adenine. Adenosine + H2O <=> Adenine + D-Ribose (R01245, EC 3.2.2.1). Catalysed by purine nucleosidase: rihA.
* Adenosine <=> Adenine. Adenosine + Orthophosphate <=> Adenine + alpha-D-Ribose 1-phosphate (R01561, EC 2.4.2.1). Catalysed by purine-nucleoside phosphorylase: punA; purine-nucleoside/S-methyl-5'-thioadenosine phosphorylase / adenosine deaminase: MPLG2_2095.
* Xanthine => Xanthosine 5'-phosphate. Xanthosine 5'-phosphate + Diphosphate <=> Xanthine + 5-Phospho-alpha-D-ribose 1-diphosphate (R02142, EC 2.4.2.8). Catalysed by hypoxanthine phosphoribosyltransferase: hprT.
* Xanthosine 5'-phosphate => Xanthosine. Xanthosine 5'-phosphate + H2O <=> Xanthosine + Orthophosphate (R02719, EC 3.1.3.5). Catalysed by 5'-nucleotidase: MPLG2_2949; 5'-nucleotidase: hdpA.
* Xanthosine => Xanthine. Xanthosine + H2O <=> Xanthine + D-Ribose (R02143, EC 3.2.2.1). Catalysed by purine nucleosidase: rihA.
* Xanthosine <=> Xanthine. Xanthosine + Orthophosphate <=> Xanthine + alpha-D-Ribose 1-phosphate (R02297, EC 2.4.2.1). Catalysed by purine-nucleoside phosphorylase: punA.
* ADP => P1,P4-Bis(5'-adenosyl)tetraphosphate. ADP + ATP <=> Orthophosphate + P1,P4-Bis(5'-adenosyl)tetraphosphate (R00126, EC 2.7.7.53). Catalysed by ATP adenylyltransferase: MPLG2_1509.
* GMP => IMP. IMP + Ammonia + NADP+ <=> GMP + NADPH + H+ (R01134, EC 1.7.1.7). Catalysed by GMP reductase: guaB (MPLG2_2447).
* Guanosine => Guanine. Guanosine + H2O <=> Guanine + D-Ribose (R01677, EC 3.2.2.1). Catalysed by purine nucleosidase: rihA.
* Guanine => GMP. GMP + Diphosphate <=> Guanine + 5-Phospho-alpha-D-ribose 1-diphosphate (R01229, EC 2.4.2.8). Catalysed by hypoxanthine phosphoribosyltransferase: hprT.
* dGTP => dGMP. dGTP + H2O <=> dGMP + Diphosphate (R01855, EC 3.6.1.-). Catalysed by XTP/dITP diphosphohydrolase: MPLG2_0439.
* dGMP <=> Deoxyguanosine. dGMP + H2O <=> Deoxyguanosine + Orthophosphate (R01968, EC 3.1.3.5). Catalysed by 5'-nucleotidase: MPLG2_2949; 5'-nucleotidase: hdpA.
* dGMP <=> dGDP. ATP + dGMP <=> ADP + dGDP (R02090, EC 2.7.4.8). Catalysed by guanylate kinase: gmk.
* N6-Succino-2-amino-2'-deoxyadenylate => dZMP. N6-Succino-2-amino-2'-deoxyadenylate <=> dZMP + Fumarate (R12851, EC 4.3.2.2). Catalysed by adenylosuccinate lyase: MPLG2_0181.
* dZMP => dZDP. dZMP + ATP <=> dZDP + ADP (R12852, EC 2.7.4.8). Catalysed by guanylate kinase: gmk.
* dZDP => dZTP. dZDP + ATP <=> dZTP + ADP (R12853, EC 2.7.4.6). Catalysed by nucleoside-diphosphate kinase: ndk.
* Deoxyguanosine <=> Guanine. Deoxyguanosine + Orthophosphate <=> Guanine + 2-Deoxy-D-ribose 1-phosphate (R01969, EC 2.4.2.1). Catalysed by purine-nucleoside phosphorylase: punA.
* dGTP => Deoxyguanosine. dGTP + H2O <=> Deoxyguanosine + Triphosphate (R01856, EC 3.1.5.1). Catalysed by dGTPase: MPLG2_0796.
* GTP => Guanosine 3'-diphosphate 5'-triphosphate. ATP + GTP <=> AMP + Guanosine 3'-diphosphate 5'-triphosphate (R00429, EC 2.7.6.5). Catalysed by GTP diphosphokinase / guanosine-3',5'-bis(diphosphate) 3'-diphosphatase: rsh (MPLG2_1476).
* Guanosine 3'-diphosphate 5'-triphosphate <=> Guanosine 3',5'-bis(diphosphate). Guanosine 3'-diphosphate 5'-triphosphate + H2O <=> Guanosine 3',5'-bis(diphosphate) + Orthophosphate (R03409, EC 3.6.1.11, 3.6.1.40). Catalysed by exopolyphosphatase / guanosine-5'-triphosphate,3'-diphosphate pyrophosphatase: ppx (MPLG2_3907).
* Guanosine 3',5'-bis(diphosphate) <=> GDP. Guanosine 3',5'-bis(diphosphate) + H2O <=> GDP + Diphosphate (R00336, EC 3.1.7.2). Catalysed by GTP diphosphokinase / guanosine-3',5'-bis(diphosphate) 3'-diphosphatase: rsh.
* IDP <=> ITP. ATP + IDP <=> ADP + ITP (R00722, EC 2.7.4.6). Catalysed by nucleoside-diphosphate kinase: ndk.
* ITP => IMP. ITP + H2O <=> IMP + Diphosphate (R00720, EC 3.6.1.66). Catalysed by XTP/dITP diphosphohydrolase: MPLG2_0439.
* alpha-D-Ribose 1-phosphate <=> D-Ribose 5-phosphate (R01057, EC 5.4.2.2). Catalysed by phosphoglucomutase: pgm (MPLG2_1124).
* XTP => Xanthosine 5'-phosphate. XTP + H2O <=> Xanthosine 5'-phosphate + Diphosphate (R02720, EC 3.6.1.66). Catalysed by XTP/dITP diphosphohydrolase: MPLG2_0439.
* dIDP <=> dITP. ATP + dIDP <=> ADP + dITP (R03530, EC 2.7.4.6). Catalysed by nucleoside-diphosphate kinase: ndk.
* dITP => 2'-Deoxyinosine 5'-phosphate. dITP + H2O <=> 2'-Deoxyinosine 5'-phosphate + Diphosphate (R03531, EC 3.6.1.66). Catalysed by XTP/dITP diphosphohydrolase: MPLG2_0439.
* Sulfate => Adenylyl sulfate. ATP + Sulfate <=> Diphosphate + Adenylyl sulfate (R00529, EC 2.7.7.4). Catalysed by sulfate adenylyltransferase subunit 1: cysN (MPLG2_0371); sulfate adenylyltransferase subunit 2: MPLG2_0372.
* Adenylyl sulfate => P1,P4-Bis(5'-adenosyl)tetraphosphate. Adenylyl sulfate + ATP <=> Sulfate + P1,P4-Bis(5'-adenosyl)tetraphosphate (R01618, EC 2.7.7.53). Catalysed by ATP adenylyltransferase: MPLG2_1509.

Name of this pathway: Purine metabolism - Micropruina glycogenica
KEGG pathway mgg00230
Class: Metabolism > Nucleotide metabolism

Modules complete in this genome
* De novo purine biosynthesis, PRPP + glutamine => IMP (M00048)
* Adenine ribonucleotide biosynthesis, IMP => ADP,ATP (M00049)
* Guanine ribonucleotide biosynthesis, IMP => GDP,GTP (M00050)
* Deoxyribonucleotide biosynthesis, ADP/GDP/CDP/UDP => dATP/dGTP/dCTP/dUTP (M00053)
* PRPP biosynthesis, ribose-5P => PRPP (M00005)
